Cysteine and methionine metabolism in Mycobacterium nebraskense
Subsystem of 244292.6 (emmamglass/ProbioticsAndWomensHealth), a genome-scale metabolic model of Mycobacterium nebraskense. It holds 29 reactions and 42 genes.
The model file names no subsystems; reactions are grouped by the subsystem or pathway that their identifiers have in BiGG, VMH, KEGG or MetaCyc, so a group may be only a fragment of its pathway.
Identifiers like mfj:MFLOJ_23030 are KEGG genes, often of other species, which seem to stand in for this genome's matching genes.

reaction | equation | compartment | EC | gene rule | PMID
Homoserine O-Succinyltransferase | L-Homoserine + Succinyl-CoA -> O-Succinyl-L-homoserine + CoA | cytosol | 2.3.1.46 | mfj:MFLOJ_23030 or mfc:BRM9_1357 | -
METBALT-RXN | H2O + O-Succinyl-L-homoserine -> NH3 + Succinate + H+ + 2-Oxobutyrate | cytosol | 2.5.1.48, 4.3.1.- | mmal:CKJ54_05395 | -
O-Succinylhomoserine (Thiol)-Lyase | L-Cysteine + O-Succinyl-L-homoserine -> Succinate + H+ + (2R)-2-azaniumyl-4-{[(2R)-2-azaniumyl-2-carboxylatoethyl]sulfanyl}butanoate | cytosol | 2.5.1.48, 4.2.99.9 | mmal:CKJ54_05395 | -
Beta-cystathionase | (2R)-2-azaniumyl-4-{[(2R)-2-azaniumyl-2-carboxylatoethyl]sulfanyl}butanoate + H2O -> NH3 + Pyruvate + Homocysteine | cytosol | 4.4.1.8 | mav:MAV_2132 or tta:Theth_1508 | -
L-Cystine L-Cysteine-Lyase (Deaminating) | L-Cystine + H2O <-> Thiocysteine + NH3 + Pyruvate | cytosol | 4.4.1.1, 4.4.1.8 | mav:MAV_2132 or tta:Theth_1508 or mmal:CKJ54_17505 | -
3-Mercaptopyruvate:cyanide sulfurtransferase | Mercaptopyruvate + Sulfite <-> Pyruvate + H2S2O3 | cytosol | 2.8.1.2 | mmal:CKJ54_03240 or bri:FDF13_08965 or gob:Gobs_1776 or rop:ROP_30000 or mshg:MSG_03223 or mmal:CKJ54_19660 | -
S-Adenosyl-L-methionine:L-homocysteine S-methyltransferase | Homocysteine + S-Adenosyl-L-methionine -> L-Methionine + S-Adenosyl-homocysteine + H+ | cytosol | 2.1.1.10 | mia:OCU_17950 | -
ADENOSYLHOMOCYSTEINASE-RXN | H2O + S-Adenosyl-homocysteine <-> Homocysteine + Adenosine | cytosol | 3.3.1.1 | stl:stu0293 or mmal:CKJ54_19405 | -
5-Methyltetrahydrofolate:L-homocysteine S-methyltransferase | 5-Methyltetrahydrofolate + Homocysteine <-> L-Methionine + Tetrahydrofolate | cytosol | 2.1.1.13 | gpi:GPICK_02885 or mshg:MSG_03001 or daa:AKL17_2636 | -
L-methionine:oxidized-thioredoxin S-oxidoreductase | H2O + L-Methionine + trdox <-> L-Methionine S-oxide + trdrd | cytosol | 1.8.4.13, 1.8.4.14 | mpo:Mpop_3912 | -
Methionine Adenosyltransferase | H2O + ATP + L-Methionine -> Phosphate + PPi + S-Adenosyl-L-methionine + H+ | cytosol | 2.5.1.6 | mav:MAV_3382 | -
DNA (cytosine-5-)-methyltransferase | DNA cytosine + S-Adenosyl-L-methionine <-> DNA 5-methylcytosine + S-Adenosyl-homocysteine + H+ | cytosol | 2.1.1.37 | cfc:CFLV_04935 or paee:R70331_03285 or ank:AnaeK_3948 | -
S-Adenosyl-L-homocysteine homocysteinylribohydrolase | H2O + S-Adenosyl-homocysteine <-> S-Ribosylhomocysteine + Adenine | cytosol | 3.2.2.9 | bagr:BA6348_10110 or acio:EAG14_09240 | -
S-Methyl-5'-Thioadenosine:Phosphate S-Methyl-5-Thio-Alpha-D-Ribosyl-Transferase | methylthioribose-1-phosphate + Adenine -> 5-Methylthioadenosine + Phosphate | cytosol | 2.4.2.28 | tmr:Tmar_1098 or mmal:CKJ54_21420 or thep:DYI95_005460 | -
Putrescine Aminopropyltransferase | S-Adenosylmethioninamine + Putrescine <-> H+ + 5-Methylthioadenosine + Spermidine | cytosol | 2.5.1.16 | mhad:B586_13970 | -
S-Adenosylmethioninamine:Spermidine 3-Aminopropyltransferase | H+ + 5-Methylthioadenosine + Spermine <-> Spermidine + S-Adenosylmethioninamine | cytosol | 2.5.1.16, 2.5.1.22 | mhad:B586_13970 | -
5'-methylthioadenosine nucleosidase | H2O + 5-Methylthioadenosine <-> 5-Methylthio-D-ribose + Adenine | cytosol | 3.2.2.16, 3.2.2.9 | bagr:BA6348_10110 or acio:EAG14_09240 | -
5-Methyltetrahydropteroyltriglutamate---Homocysteine S-Methyltransferase | Homocysteine + 5-Methyltetrahydropteroyltri-L-glutamate -> L-Methionine + Tetrahydropteroyltri-L-glutamate | cytosol | 2.1.1.14 | mit:OCO_11660 | -
Acetyl-CoA:L-homoserine O-acetyltransferase | Acetyl-CoA + L-Homoserine -> O-Acetyl-L-homoserine + CoA | cytosol | 2.3.1.31 | mfj:MFLOJ_23030 or mfc:BRM9_1357 | -
O-Acetyl-L-Homoserine Succinate-Lyase (Adding Cysteine) | L-Cysteine + O-Acetyl-L-homoserine -> Acetate + H+ + Cystathionine | cytosol | 2.5.1.48 | mmal:CKJ54_05395 | -
O-Acetyl-L-Homoserine:Hydrogen Sulfide S-(3-Amino-3-Carboxypropyl)Transferase | H2S + O-Acetyl-L-homoserine -> Acetate + Homocysteine | cytosol | 2.5.1.49, 4.2.99.10 | mid:MIP_06296 | -
Serine Acetyltransferase | Acetyl-CoA + L-Serine <-> O-Acetyl-L-serine + CoA | cytosol | 2.3.1.30 | mmal:CKJ54_08840 or vei:Veis_4712 or mpl:Mpal_1220 | -
Cysteine Synthase | H2S + O-Acetyl-L-serine -> Acetate + L-Cysteine | cytosol | 2.5.1.47, 2.5.1.65 | pfla:Pflav_073950 or nfa:PNF1_240 or mit:OCO_03890 or mit:OCO_20340 | -
L-Cysteine Hydrogen-Sulfide-Lyase (Deaminating; Pyruvate-Forming) | H2O + L-Cysteine -> H2S + NH3 + Pyruvate + H+ | cytosol | 4.1.99.1, 4.4.1.1, 4.4.1.28 | mav:MAV_2132 or tta:Theth_1508 or mmal:CKJ54_17505 | -
Cysteine Dioxygenase | O2 + L-Cysteine <-> 3-Sulfinoalanine + H+ | cytosol | 1.13.11.20 | msd:MYSTI_00948 | -
3-Sulfino-L-Alanine:2-Oxoglutarate Aminotransferase | 2-Oxoglutarate + 3-Sulfinoalanine <-> 3-Sulfinopyruvate + L-Glutamate | cytosol | 2.6.1.1 | dge:Dgeo_1627 or pmut:DPM13_18890 | -
L-Cysteate:2-oxoglutarate aminotransferase | 2-Oxoglutarate + L-Cysteate <-> L-Glutamate + 3-Sulfopyruvate | cytosol | 2.6.1.1 | dge:Dgeo_1627 or pmut:DPM13_18890 | -
CGT | L-Glutamate + Mercaptopyruvate <-> 2-Oxoglutarate + L-Cysteine | cytosol | 2.6.1.1, 2.6.1.3 | dge:Dgeo_1627 or pmut:DPM13_18890 | -
(R)-2-hydroxyacid:NAD+ oxidoreductase | (2R)-3-Sulfolactate + NAD <-> 3-Sulfopyruvate + NADH + H+ | cytosol | 1.1.1.272, 1.1.1.337 | mmal:CKJ54_06275 | -

Genes: mia:OCU_17950, mfj:MFLOJ_23030, mfc:BRM9_1357, mav:MAV_2132, tta:Theth_1508, mmal:CKJ54_17505, mmal:CKJ54_08840, vei:Veis_4712, mpl:Mpal_1220, stl:stu0293, mmal:CKJ54_19405, mpo:Mpop_3912, mmal:CKJ54_03240, bri:FDF13_08965, gob:Gobs_1776, rop:ROP_30000, mshg:MSG_03223, mmal:CKJ54_19660, gpi:GPICK_02885, mshg:MSG_03001, daa:AKL17_2636, cfc:CFLV_04935, paee:R70331_03285, ank:AnaeK_3948, tmr:Tmar_1098, mmal:CKJ54_21420, thep:DYI95_005460, mmal:CKJ54_05395, mmal:CKJ54_06275, mhad:B586_13970, msd:MYSTI_00948, bagr:BA6348_10110, acio:EAG14_09240, pfla:Pflav_073950, nfa:PNF1_240, mit:OCO_03890, mit:OCO_20340, dge:Dgeo_1627, pmut:DPM13_18890, mid:MIP_06296, mav:MAV_3382, mit:OCO_11660